Organism: Sulfurivirga caldicuralii. Proteins placed by automatic annotation (unreviewed entries).

Member: glycerol-3-phosphate dehydrogenase [NAD(P)(+)] (EC 1.1.1.94); glycerol-3-phosphate dehydrogenase (NAD(+)) (EC 1.1.1.8). Genes: gpsA (SAMN05443662_1706, A0A1N6HIT7)
  sn-glycerol 3-phosphate + NAD(+) = dihydroxyacetone phosphate + NADH + H(+) [RHEA:11092]
  sn-glycerol 3-phosphate + NADP(+) = dihydroxyacetone phosphate + NADPH + H(+) [RHEA:11096]

Pathway: glycerophospholipid metabolism (membrane lipid metabolism) in Sulfurivirga caldicuralii.
